# lrrc4
Organism: Xenopus tropicalis

Ligands in cell-cell communication lists:
- ntng2: listed by ConnectomeDB2025; inferred from the human pair; PMID 17973922